Detoxification

Organism: Brassica rapa
Source: Plant Reactome R-BRA-9613003

Inferred computationally, by protein orthology, from the curated rice pathway; names of forms and residue numbers follow that pathway's proteins.

Part of: Metabolism and regulation
Contains the pathways:
- Reactive oxygen species (ROS) homeostasis

Genes (sub-pathways included) (17): A01g511570.1_BraROA, A01p054160.1_BraROA, A01p054980.1_BraROA, A02p006590.1_BraROA, A03p049220.1_BraROA, A04p026890.1_BraROA, A05g509770.1_BraROA, A05g510380.1_BraROA, A05p048510.1_BraROA, A05p055080.1_BraROA, A06g502110.1_BraROA, A06p041910.1_BraROA, A07p024410.1_BraROA, A09p007580.1_BraROA, A09p016950.1_BraROA, A09p073100.1_BraROA, A09p079590.1_BraROA
Oryza sativa Japonica Group genes: CPK13, CPK5, RBOHE, RBOHF